RNA biosynthesis > RNA polymerase II-dependent transcription > upstream transcription pausing
Zea mays, MapMan bin assignment (PLAZA 5.0)

Identifier: 15.3.7
Parent bin: RNA biosynthesis > RNA polymerase II-dependent transcription
Child terms with annotated genes: RNA biosynthesis > RNA polymerase II-dependent transcription > upstream transcription pausing > regulatory protein (BDR) (2)

RNA biosynthesis > RNA polymerase II-dependent transcription > upstream transcription pausing > regulatory protein (BDR) (2):
LOC103627127 LOC100501569
